DTDP-L-rhamnose biosynthesis in Rheinheimera riviphila

Class: Carbohydrate biosynthesis. Proteins placed by automatic annotation (unreviewed entries).

Member: dTDP-4-dehydrorhamnose 3,5-epimerase (EC 5.1.3.13). Genes: rfbC (EOE67_02410, A0A437R5K2)
  dTDP-4-dehydro-6-deoxy-alpha-D-glucose = dTDP-4-dehydro-beta-L-rhamnose [RHEA:16969]
Member: dTDP-4-dehydrorhamnose reductase (EC 1.1.1.133). Genes: rfbD (EOE67_11870, A0A437QR72)
  dTDP-beta-L-rhamnose + NADP(+) = dTDP-4-dehydro-beta-L-rhamnose + NADPH + H(+) [RHEA:21796]
